Organism: Actinomadura logoneensis. Proteins placed by automatic annotation (unreviewed entries).

Sub-pathway: L-glutamate from L-proline
Step 1 of 2: proline dehydrogenase (EC 1.5.5.2). Genes: DZF91_08550 (A0A372JPX9), DZF91_08095 (A0A372JQ57)
  L-proline + a quinone = (S)-1-pyrroline-5-carboxylate + a quinol + H(+) [RHEA:23784]
Step 2 of 2: L-glutamate gamma-semialdehyde dehydrogenase (EC 1.2.1.88). Genes: pruA (DZF91_15660, A0A372JLA3), pruA (DZF91_08090, A0A372JQ54)
  L-glutamate 5-semialdehyde + NAD(+) + H2O = L-glutamate + NADH + 2 H(+) [RHEA:30235]

Pathway: L-proline degradation into L-glutamate (amino-acid degradation) in Actinomadura logoneensis.
